# C5-Branched dibasic acid metabolism - Duganella dendranthematis
KEGG pathway dug00660
Organism: Duganella dendranthematis (Prokaryotes > Bacteria > Betaproteobacteria > Duganella)
Genes are placed on KEGG's reference pathway by orthology. The organism may not use every step.
Class: Metabolism > Carbohydrate metabolism

[Isoleucine biosynthesis, pyruvate => 2-oxobutanoate (module M00535, partly present)]
(1) Pyruvate => (R)-2-Methylmalate. Reaction R07399. No gene is listed for this step.
(2) (R)-2-Methylmalate <=> 2-Methylmaleate. (R)-2-Methylmalate <=> 2-Methylmaleate + H2O (R03896, EC 4.2.1.35). Catalysed by 3-isopropylmalate/(R)-2-methylmalate dehydratase large subunit: leuC (HH213_03220); 3-isopropylmalate/(R)-2-methylmalate dehydratase small subunit: leuD (HH213_03210).
(3) 2-Methylmaleate <=> D-erythro-3-Methylmalate. 2-Methylmaleate + H2O <=> D-erythro-3-Methylmalate (R03898, EC 4.2.1.35). Catalysed by 3-isopropylmalate/(R)-2-methylmalate dehydratase large subunit: leuC; 3-isopropylmalate/(R)-2-methylmalate dehydratase small subunit: leuD.
(4) D-erythro-3-Methylmalate <=> 2-Oxobutanoate. 2-Oxobutanoate + CO2 + NADH + H+ <=> D-erythro-3-Methylmalate + NAD+ (R00994, EC 1.1.1.85). Catalysed by 3-isopropylmalate dehydrogenase: leuB (HH213_03205).

[Further reactions]
* Pyruvate => Parapyruvate. Parapyruvate <=> 2 Pyruvate (R00008, EC 4.1.3.17). Catalysed by 4-hydroxy-4-methyl-2-oxoglutarate aldolase: ligK (HH213_29550).
* Pyruvate => (S)-2-Acetolactate. (S)-2-Acetolactate + CO2 <=> 2 Pyruvate (R00226, EC 2.2.1.6). Catalysed by acetolactate synthase I/II/III large subunit: HH213_01955, HH213_15580, HH213_16295; acetolactate synthase I/III small subunit: ilvN (HH213_01950).
* Itaconate <=> Itaconyl-CoA. ATP + Itaconate + CoA <=> ADP + Orthophosphate + Itaconyl-CoA (R02404, EC 6.2.1.5). Catalysed by succinyl-CoA synthetase alpha subunit: sucD (HH213_07815); succinyl-CoA synthetase beta subunit: sucC (HH213_07820).
